A KEGG organism pathway
Organism: Shewanella avicenniae (Prokaryotes > Bacteria > other Gammaproteobacteria > Shewanella)
The steps and any description are KEGG's general ones. This genome's genes are matched to them by orthology.
Only part of this genome's gene assignments is listed here.

[Genes]
- rplA (JYB87_17475): large subunit ribosomal protein L1 [K02863]
- rplJ (JYB87_17470): large subunit ribosomal protein L10 [K02864]
- rplK (JYB87_17480): large subunit ribosomal protein L11 [K02867]
- rplM (JYB87_02250): large subunit ribosomal protein L13 [K02871]
- rplN (JYB87_17375): large subunit ribosomal protein L14 [K02874]
- rplO (JYB87_17330): large subunit ribosomal protein L15 [K02876]
- rplP (JYB87_17390): large subunit ribosomal protein L16 [K02878]
- rplQ (JYB87_17295): large subunit ribosomal protein L17 [K02879]
- rplR (JYB87_17345): large subunit ribosomal protein L18 [K02881]
- rplS (JYB87_05660): large subunit ribosomal protein L19 [K02884]
- rplB (JYB87_17410): large subunit ribosomal protein L2 [K02886]
- rplT (JYB87_09115): large subunit ribosomal protein L20 [K02887]
- rplU (JYB87_14255): large subunit ribosomal protein L21 [K02888]
- rplV (JYB87_17400): large subunit ribosomal protein L22 [K02890]
- rplW (JYB87_17415): large subunit ribosomal protein L23 [K02892]
- rplX (JYB87_17370): large subunit ribosomal protein L24 [K02895]
- rplY (JYB87_08295): large subunit ribosomal protein L25 [K02897]
- rpmA (JYB87_14250): large subunit ribosomal protein L27 [K02899]
- rpmB (JYB87_01565): large subunit ribosomal protein L28 [K02902]
- rpmC (JYB87_17385): large subunit ribosomal protein L29 [K02904]
- rplC (JYB87_17425): large subunit ribosomal protein L3 [K02906]
- rpmD (JYB87_17335): large subunit ribosomal protein L30 [K02907]
- rpmE (JYB87_16240): large subunit ribosomal protein L31 [K02909]
- rpmF (JYB87_07560): large subunit ribosomal protein L32 [K02911]
- rpmG (JYB87_01570): large subunit ribosomal protein L33 [K02913]
- rpmH (JYB87_18615): large subunit ribosomal protein L34 [K02914]
- rpmI (JYB87_09120): large subunit ribosomal protein L35 [K02916]
- rpmJ (JYB87_17320): large subunit ribosomal protein L36 [K02919]
- rplD (JYB87_17420): large subunit ribosomal protein L4 [K02926]
- rplE (JYB87_17365): large subunit ribosomal protein L5 [K02931]
- rplF (JYB87_17350): large subunit ribosomal protein L6 [K02933]
- rplL (JYB87_17465): large subunit ribosomal protein L7/L12 [K02935]
- rplI (JYB87_02195): large subunit ribosomal protein L9 [K02939]
- rpsA (JYB87_08505): small subunit ribosomal protein S1 [K02945]
- rpsJ (JYB87_17430): small subunit ribosomal protein S10 [K02946]
- rpsK (JYB87_17310): small subunit ribosomal protein S11 [K02948]
- rpsL (JYB87_17450): small subunit ribosomal protein S12 [K02950]
- rpsM (JYB87_17315): small subunit ribosomal protein S13 [K02952]
- rpsN (JYB87_17360): small subunit ribosomal protein S14 [K02954]
- rpsO (JYB87_04535): small subunit ribosomal protein S15 [K02956]
- rpsP (JYB87_05645): small subunit ribosomal protein S16 [K02959]
- rpsQ (JYB87_17380): small subunit ribosomal protein S17 [K02961]
- rpsR (JYB87_02200): small subunit ribosomal protein S18 [K02963]
- rpsS (JYB87_17405): small subunit ribosomal protein S19 [K02965]
- rpsB (JYB87_12135): small subunit ribosomal protein S2 [K02967]
- rpsT (JYB87_13665): small subunit ribosomal protein S20 [K02968]
- rpsU (JYB87_05355): small subunit ribosomal protein S21 [K02970]
- rpsC (JYB87_17395): small subunit ribosomal protein S3 [K02982]
- rpsD (JYB87_17305): small subunit ribosomal protein S4 [K02986]
- rpsE (JYB87_17340): small subunit ribosomal protein S5 [K02988]
- rpsF (JYB87_02210): small subunit ribosomal protein S6 [K02990]
- rpsG (JYB87_17445): small subunit ribosomal protein S7 [K02992]
- rpsH (JYB87_17355): small subunit ribosomal protein S8 [K02994]
- rpsI (JYB87_02245): small subunit ribosomal protein S9 [K02996]

This pathway is Ribosome - Shewanella avicenniae.
KEGG pathway savi03010
Class: Genetic Information Processing > Translation
